18 > 4 > 1 > 20
Solanum tuberosum, MapMan bin assignment (Mercator4 v7, UniTato)

Identifier: 18.4.1.20
Parent bin: Protein modification > phosphorylation > TKL protein kinase activities

Genes assigned to this bin (13):
- Soltu.DM.03G033670
- Soltu.DM.05G003800
- Soltu.DM.04G002270
- Soltu.DM.05G003780
- Soltu.DM.05G003740
- Soltu.DM.05G003720
- Soltu.DM.05G003770
- Soltu.DM.05G003750
- Soltu.DM.05G003790
- Soltu.DM.12G011930
- Soltu.DM.05G003530
- Soltu.DM.05G006660
- Soltu.DM.05G003760
